Clusters of the STRING functional association network
Organism: Salmonella bongori NCTC 12419
Each line gives the genes, then the name.

wcaE, wcaD, wcaC, wcaB, wcaA -> Glycosyl transferase family 2, and Serine O-acyltransferase activity
wcaI, wcaH, wcaG, gmd, wcaF -> NADP+ binding, and Mannosidase activity
manB2, manC2, SBG_RS03205, tagH, wbdD, wbdA, wbdB, wbdC, manB, manC -> Mixed, incl. Nucleotidyl transferase, and Phosphomannomutase activity
SBG_RS03205, tagH, wbdA, wbdB, wbdC -> Glycosyl transferases group 1, and ABC-2 type transporter
ftsH, yjeF, miaA, hflX, hflK, hflC -> Mixed, incl. Band 7 domain, and Carbohydrate kinase
rfaK, SBG_RS09835, glgA_2, tagE_2, yjfP -> Glycosyl transferases group 1
leuO, dgt, rna, ybeF, ybfM, SBOV07181_1, SBOV10371, ydcK, hslJ, osmB, SBG_RS08350, sbmC, SBG_RS10695, SBG_RS11360, SBG_RS16460, bscC, gun, bscB, bscA, yhjQ, yhjS, bcsF, yhjU, mtlR, yibL, qseD, iadA, yjiG_2, SBG_RS20605, SBG_RS20610, SBG_RS20615, yjjQ, bglJ -> Mixed, incl. Cellulose metabolic process, and Sporulation
leuO, dgt, rna, ybeF, ybfM, SBOV07181_1, SBOV10371, ydcK, hslJ, osmB, SBG_RS08350, sbmC, SBG_RS10695, SBG_RS11360, SBG_RS16460, bscC, gun, bscB, bscA, yhjQ, yhjS, bcsF, yhjU, mtlR, yibL, yjjQ, bglJ -> Mixed, incl. Cellulose metabolic process, and Porin domain superfamily
leuO, dgt, rna, ybeF, ybfM, SBOV07181_1, SBOV10371, ydcK, hslJ, SBG_RS08350, sbmC, SBG_RS11360, SBG_RS16460, mtlR, yibL, yjjQ, bglJ -> Mostly uncharacterized, incl. Transcription regulator LuxR, C-terminal, and Mannitol repressor
leuO, rna, ybeF, ybfM, SBOV07181_1, ydcK, hslJ, SBG_RS08350, sbmC, SBG_RS11360, yjjQ, bglJ -> Mixed, incl. Transcription regulator LuxR, C-terminal, and Cell wall modification
leuO, rna, SBOV07181_1, ydcK, SBG_RS11360, yjjQ, bglJ -> Mixed, incl. Cell wall modification, and Chloride channel, core
dgt, SBOV10371, SBG_RS16460, mtlR, yibL -> Mixed, incl. Mannitol repressor, and dGTP metabolic process
osmB, SBG_RS10695, bscC, gun, bscB, bscA, yhjQ, yhjS, bcsF, yhjU -> Cellulose metabolic process, and Glycine zipper 2TM domain
bscC, gun, bscB, bscA, yhjQ -> Cellulose metabolic process
qseD, iadA, yjiG_2, SBG_RS20605, SBG_RS20610, SBG_RS20615 -> Mixed, incl. Sporulation, and Omega peptidase activity
SBG_RS04320, SBG_RS06685, SBG_RS09865, eco, ychM_1, tyrP_1 -> Mixed, incl. Bacterial Ig-like domain (group 1), and Sulfate permease family
ompL_2, yihP_2, yihP, yihQ, yihR, yihS, yihT, yihU, yihV, yihW, yihX, rbn, yihZ -> Mixed, incl. 6-sulfoquinovose(1-) metabolic process, and Sodium:galactoside symporter, conserved site
yihP, yihQ, yihR, yihS, yihT, yihU -> 6-sulfoquinovose(1-) metabolic process, and Sodium:galactoside symporter, conserved site
SBG_RS01280, SBG_RS01450, psiF, fepE, SBG_RS04090, yccT, csgG, csgF, csgE, csgD, csgB, csgA, csgC, pic_1, yeaR_2, ycgR, SBG_RS08835, flhE, cld, yegT_1, draG, SBG_RS10060, yegW_1, yehR, SBG_RS10685, cynR_1, coaA_1, yggD, gutB_1, hcpA_1, SBG_RS16210, SBG_3122, yhjV, yibD, wapA_1, cbrA, yijP, zraP, hydH, hydG, yjbE, SBG_RS19210, gfcB, yjbH_1, psiE, yjcO, adiC, adiY, SBG_RS19675, SBG_RS20625, yjjA -> Mixed, incl. Identical protein binding, and Extracellular polysaccharide metabolic process
psiF, fepE, yccT, csgG, csgF, csgE, csgD, csgB, csgA, csgC, yeaR_2, ycgR, SBG_RS08835, flhE, cld, yegT_1, draG, SBG_RS10060, yegW_1, yehR, SBG_RS10685, yhjV, yibD, yijP, zraP, hydH, hydG, yjbE, SBG_RS19210, gfcB, yjbH_1, psiE, adiC, adiY, SBG_RS19675, SBG_RS20625, yjjA -> Mixed, incl. Extracellular polysaccharide metabolic process, and Identical protein binding
fepE, yccT, ycgR, SBG_RS08835, flhE, cld, yegT_1, draG, SBG_RS10060, yegW_1, yhjV, yibD, yijP, yjbE, SBG_RS19210, gfcB, yjbH_1, adiC, adiY, SBG_RS19675 -> Mixed, incl. Extracellular polysaccharide metabolic process, and Chain length determinant protein
fepE, yccT, ycgR, SBG_RS08835, flhE, cld, yhjV, yjbE, SBG_RS19210, gfcB, yjbH_1, adiC, adiY -> Mixed, incl. Extracellular polysaccharide metabolic process, and Chain length determinant protein
fepE, yccT, ycgR, SBG_RS08835, flhE, cld, yhjV -> Mixed, incl. Chain length determinant protein, and PilZ domain
psiF, csgG, csgF, csgE, csgD, csgB, csgA, csgC, yeaR_2, yehR, zraP, hydH, hydG, psiE, yjjA -> Mixed, incl. Curlin associated, and Protein transport across the cell outer membrane
yeaR_2, yehR, zraP, hydH, hydG -> Mixed, incl. Domain of unknown function DUF1971, and Cobalt ion binding
csgG, csgF, csgE, csgD, csgC -> Protein transport across the cell outer membrane, and Helix_turn_helix, Lux Regulon
rlpA, ybeA, ybeB, cmk, rluC, rluB-2, engA_2, yfiH, sfhB, obgE_1, yhbE, thdF, gidB, gidA, engB, yjbC, yjfH -> Mixed, incl. rRNA pseudouridine synthesis, and GTP binding domain
rlpA, ybeA, ybeB, yfiH, sfhB, obgE_1, yhbE, thdF, gidB, gidA, engB, yjfH -> Mixed, incl. GTP binding domain, and rRNA (guanine) methyltransferase activity
SBG_RS01280, SBG_RS01450, SBG_RS04090, pic_1, cynR_1, coaA_1, yggD, gutB_1, hcpA_1, SBG_RS16210, SBG_3122, wapA_1, cbrA, yjcO -> Mixed, incl. Outer membrane autotransporter barrel, and YD repeat
cynR_1, coaA_1, yggD, gutB_1, wapA_1, cbrA, yjcO -> Mixed, incl. YD repeat, and Mannitol repressor
SBG_RS01280, SBG_RS01450, SBG_RS04090, pic_1, hcpA_1, SBG_RS16210 -> Mixed, incl. Outer membrane autotransporter barrel, and Sulfotransferase activity
thdF, gidB, gidA, engB, yjfH -> GTP binding domain, and rRNA 2-O-methylation
caiE, caiD, caiC, caiB, caiA, caiT, fixA, fixB, fixC, fixX, yfiD, yicL, pflA_3, SBG_RS20855 -> Amino-acid betaine metabolic process, and Organelle inner membrane
caiD, caiC, caiB, caiA, fixA, fixB, fixC, fixX -> Carnitine metabolic process
yaeD, gmhA, rfaE, rsmI, lpoA_3, yraN, diaA_2, dolP, rfaD, waaF, waaC, waaL, waaZ, waaY, waaJ, waaI, waaB, waaH, waaP, waaG, waaQ -> Lipopolysaccharide biosynthesis, and rRNA 2-O-methylation
yaeD, gmhA, rfaE, rfaD, waaF, waaC, waaL, waaZ, waaY, waaJ, waaI, waaB, waaH, waaP, waaG, waaQ -> Lipopolysaccharide biosynthesis
waaL, waaZ, waaY, waaJ, waaI, waaB, waaH, waaP, waaG, waaQ -> Lipopolysaccharide biosynthesis
waaZ, waaY, waaJ, waaI, waaB -> Glycosyl transferase family 8, and Kdo transferase activity
yaeD, gmhA, rfaE, rfaD, waaF, waaC -> ADP-L-glycero-beta-D-manno-heptose metabolic process, and Glycosyl transferase, family 9
rsmI, lpoA_3, yraN, diaA_2, dolP -> Mixed, incl. rRNA 2-O-methylation, and tRNA endonuclease-like domain superfamily
